Phospholipid biosynthesis in Basilea psittacipulmonis DSM 24701

Genome GCF_000743945.1 (Betaproteobacteria); 5 of 8 orthologous groups present.

- PlsC, 1-acyl-sn-glycerol-3-phosphate acyltransferase (COG0204; EC 2.3.1.51): IX83_RS02090 (WP_143244784.1, 263 aa), IX83_RS06245 (WP_236620602.1, 243 aa), IX83_RS07810 (WP_038501096.1, 255 aa)
- CdsA, CDP-diglyceride synthetase (COG0575; EC 2.7.7.41): IX83_RS04175 (WP_038499561.1, 294 aa)
- Psd, Phosphatidylserine decarboxylase (COG0688; EC 4.1.1.65): IX83_RS07140 (WP_038500782.1, 216 aa)
- PgsA, Phosphatidylglycerophosphate synthase (COG0558; EC 2.7.8.5): IX83_RS07080 (WP_038500752.1, 188 aa)
- PgpA, Phosphatidylglycerophosphatase A (COG1267; EC 3.1.3.27): IX83_RS03345 (WP_077315834.1, 173 aa)
Not found in this genome: PlsB (COG2937), Cls (COG1502), PgpB (COG0671)
